UMP biosynthesis via salvage pathway in Arsukibacterium ikkense

Class: Pyrimidine metabolism. Proteins placed by automatic annotation (unreviewed entries).

Sub-pathway: UMP from uracil
Step 1 of 1: uracil phosphoribosyltransferase (EC 2.4.2.9). Genes: upp (WG68_06705, A0A0M2V5A9)
  UMP + diphosphate = 5-phospho-alpha-D-ribose 1-diphosphate + uracil [RHEA:13017]

Sub-pathway: UMP from uridine
Step 1 of 1: uridine/cytidine kinase (EC 2.7.1.48). Genes: WG68_14525 (A0A0M2V2B2)
  uridine + ATP = UMP + ADP + H(+) [RHEA:16825]
  cytidine + ATP = CMP + ADP + H(+) [RHEA:24674]
